Organism: Glaciihabitans INWT7, genome GCF_014217685.1 (Actinomycetota); 6 of 10 orthologous groups of one pathway present.

- ThrA, Homoserine dehydrogenase (COG0460; EC 1.1.1.3): F1C58_RS05475 (WP_185203256.1, 439 aa)
- MetC, Cystathionine gamma-synthase (COG0626; EC 2.5.1.48): F1C58_RS01805 (WP_185203939.1, 384 aa)
- MET2, Homoserine O-acetyltransferase (COG2021; EC 2.3.1.31): F1C58_RS05130 (WP_185203142.1, 401 aa)
- MET17, O-acetylhomoserine sulfhydrylase (COG2873; EC 2.5.1.49): F1C58_RS01600 (WP_255461202.1, 446 aa), F1C58_RS05135 (WP_185203143.1, 442 aa)
- MetE, Methionine synthase II (cobalamin-independent) (COG0620; EC 2.1.1.14): F1C58_RS06320 (WP_185203527.1, 771 aa)
- MetK, S-adenosylmethionine synthetase (COG0192; EC 2.5.1.6): F1C58_RS08160 (WP_185200657.1, 402 aa)
Not found in this genome: MetA (COG1897), MetH1 (COG0646), MetH2 (COG1410), MetK2 (COG1812)

Pathway or system: Methionine biosynthesis.
